A KEGG organism pathway
Organism: Clavibacter seminis (Prokaryotes > Bacteria > Actinomycetota > Clavibacter)
Genes are placed on KEGG's reference pathway by orthology. The organism may not use every step.
Only part of this genome's gene assignments is listed here.

Reaction sequence 1 (genes listed for only part of it):
1) D-Galactose <=> alpha-D-Galactose (R10619, EC 5.1.3.3). Catalysed by aldose 1-epimerase: KYT88_13085.
2) alpha-D-Galactose => alpha-D-Galactose 1-phosphate. ATP + alpha-D-Galactose <=> ADP + alpha-D-Galactose 1-phosphate (R01092, EC 2.7.1.6). Catalysed by galactokinase: galK (KYT88_13100).
3) alpha-D-Galactose 1-phosphate + UDP-glucose <=> UDP-alpha-D-galactose + D-Glucose 1-phosphate. UDP-glucose + alpha-D-Galactose 1-phosphate <=> D-Glucose 1-phosphate + UDP-alpha-D-galactose (R00955, EC 2.7.7.12). Catalysed by UDPglucose--hexose-1-phosphate uridylyltransferase: galT (KYT88_13095).
4) UDP-alpha-D-galactose <=> UDP-glucose. Reaction R00291.

Further reactions:
* D-Tagatose 6-phosphate <=> D-Tagatose 1,6-bisphosphate. D-Tagatose 6-phosphate + ATP <=> D-Tagatose 1,6-bisphosphate + ADP (R03236, EC 2.7.1.11). Catalysed by ATP-dependent phosphofructokinase / diphosphate-dependent phosphofructokinase: KYT88_02935.
* D-Galactose <=> D-Tagatose (R13545, EC 5.3.1.4). Catalysed by L-arabinose isomerase: araA (KYT88_04505).
* D-Glucose 1-phosphate <=> UDP-glucose. UTP + D-Glucose 1-phosphate <=> Diphosphate + UDP-glucose (R00289, EC 2.7.7.9). Catalysed by UTP--glucose-1-phosphate uridylyltransferase: galU (KYT88_12635).
* D-Glucose 1-phosphate <=> alpha-D-Glucose 6-phosphate (R00959, EC 5.4.2.2). Catalysed by phosphoglucomutase: pgm (KYT88_02450).

Name of this pathway: Galactose metabolism - Clavibacter seminis
KEGG pathway csei00052
Class: Metabolism > Carbohydrate metabolism

Modules complete in this genome:
* Galactose degradation, Leloir pathway, galactose => alpha-D-glucose-1P (M00632)
* UDP-Gal biosynthesis, Gal => UDP-Gal (M00554)
